# Aradu.UKN3W targets

Organism: Arachis duranensis
Source: PlantRegMap
Method: promoter scan with the factor's binding motif, no further support

Genes with the motif in their promoter (784):
Aradu.01IYU, Aradu.02NZN, Aradu.033W0, Aradu.05LIY, Aradu.06TYQ, Aradu.077AT, Aradu.08TAH, Aradu.08UAJ, Aradu.09G3F, Aradu.09RAX, Aradu.09RWH, Aradu.0AU5N, Aradu.0CM3Q, Aradu.0EG1Y, Aradu.0G9H8, Aradu.0TU0Y, Aradu.0W3IT, Aradu.10DI4, Aradu.10JS7, Aradu.11ECZ, Aradu.134RU, Aradu.13C05, Aradu.14DW0, Aradu.14R1N, Aradu.15QQT,
Aradu.17JBY, Aradu.17ZWJ, Aradu.196BE, Aradu.1C345, Aradu.1DI02, Aradu.1DM8H, Aradu.1E97C, Aradu.1J279, Aradu.1L75J, Aradu.1LK9I, Aradu.1R2ZD, Aradu.1RW4Q, Aradu.1TK55, Aradu.1TL24, Aradu.1UJ85, Aradu.1V74P, Aradu.1Y3FC, Aradu.20DNZ, Aradu.20IMG, Aradu.21F3C, Aradu.22G7E, Aradu.23179, Aradu.23FEC, Aradu.26REA, Aradu.2B55X,
Aradu.2BK8J, Aradu.2DG56, Aradu.2J2B2, Aradu.2KH9E, Aradu.2LS1H, Aradu.2M8T2, Aradu.2NW4N, Aradu.2R5AF, Aradu.2VJ1E, Aradu.2Y12I, Aradu.2Z3D9, Aradu.301P6, Aradu.30JS6, Aradu.35GCX, Aradu.36JFK, Aradu.39J25, Aradu.3A52X, Aradu.3C61H, Aradu.3D6K8, Aradu.3G6IX, Aradu.3H35T, Aradu.3M2V6, Aradu.3N07P, Aradu.3N53I, Aradu.3NM3A,
Aradu.3RM48, Aradu.3SL3S, Aradu.3V6M3, Aradu.3XA1Q, Aradu.3XQ1H, Aradu.3ZK92, Aradu.404XL, Aradu.40VD3, Aradu.4206J, Aradu.42GMX, Aradu.43ER3, Aradu.46LB0, Aradu.49UJ4, Aradu.4C32F, Aradu.4E6H2, Aradu.4FG99, Aradu.4HW4H, Aradu.4IF84, Aradu.4P2F5, Aradu.4R69H, Aradu.4ST6T, Aradu.4T6AL, Aradu.4T8JK, Aradu.4TR4G, Aradu.4V45F,
Aradu.4VH05, Aradu.4W8L7, Aradu.4XE9J, Aradu.50UH7, Aradu.50VF3, Aradu.5104E, Aradu.513WY, Aradu.52X7T, Aradu.54930, Aradu.54FFT, Aradu.595BH, Aradu.5C0FV, Aradu.5E9C0, Aradu.5F6JJ, Aradu.5L2EG, Aradu.5M40A, Aradu.5R3LB, Aradu.5S7A7, Aradu.5W6FT, Aradu.60DJV, Aradu.62PY8, Aradu.63KNG, Aradu.63RP0, Aradu.65GB6, Aradu.65QW9,
Aradu.66038, Aradu.67TUI, Aradu.68R5T, Aradu.6963G, Aradu.6AZ0N, Aradu.6C6CA, Aradu.6D72R, Aradu.6GE8J, Aradu.6HJ8B, Aradu.6HT53, Aradu.6V4Z2, Aradu.6W7E4, Aradu.71U9H, Aradu.72KEV, Aradu.72XAG, Aradu.73KAY, Aradu.73YP0, Aradu.7433T, Aradu.74KVX, Aradu.74USF, Aradu.75AY8, Aradu.75FTU, Aradu.75IX3, Aradu.75PUH, Aradu.767UQ,
Aradu.76EJ2, Aradu.76Z6I, Aradu.773M5, Aradu.77I9K, Aradu.780AB, Aradu.79DLY, Aradu.7A2RF, Aradu.7B67F, Aradu.7E9IG, Aradu.7H1SC, Aradu.7JR4N, Aradu.7KU2A, Aradu.7N2U0, Aradu.7N63C, Aradu.7P8BC, Aradu.7QC7G, Aradu.7S45I, Aradu.7SJ8W, Aradu.7T3KQ, Aradu.7V3BP, Aradu.8025N, Aradu.81VFH, Aradu.82CQ6, Aradu.82LRT, Aradu.82Y0S,
Aradu.83I6G, Aradu.83NKD, Aradu.84U8V, Aradu.87GA3, Aradu.88298, Aradu.8922Y, Aradu.8A11A, Aradu.8ET3H, Aradu.8FB72, Aradu.8LS6S, Aradu.8MI05, Aradu.8NU6I, Aradu.8QI3B, Aradu.8XU5J, Aradu.8Y3LK, Aradu.8Z3KQ, Aradu.8ZR8X, Aradu.90NM3, Aradu.916CV, Aradu.939SY, Aradu.93E43, Aradu.94A7W, Aradu.97LA5, Aradu.98QDW, Aradu.995X7,
Aradu.99F66, Aradu.9A2T0, Aradu.9A372, Aradu.9AI6Q, Aradu.9D21T, Aradu.9EZ2R, Aradu.9H7UC, Aradu.9JQ04, Aradu.9KW9X, Aradu.9M8EF, Aradu.9Q2JJ, Aradu.9QI22, Aradu.9RK40, Aradu.9S2ZL, Aradu.9U9ZM, Aradu.9WH3K, Aradu.A02RY, Aradu.A0BQI, Aradu.A16BS, Aradu.A1H7V, Aradu.A2F1I, Aradu.A2JT0, Aradu.A3BC8, Aradu.A3G59, Aradu.A527W,
Aradu.A5RQ1, Aradu.A6Z9S, Aradu.A7Z3C, Aradu.A8XBL, Aradu.A92BZ, Aradu.ABF0E, Aradu.AD0UP, Aradu.AF9K6, Aradu.AG70H, Aradu.AIL83, Aradu.AMI7N, Aradu.AP3A5, Aradu.AP99D, Aradu.ARY9F, Aradu.AS0YA, Aradu.AT4F1, Aradu.AUP8N, Aradu.AZ96U, Aradu.B039Q, Aradu.B1RW3, Aradu.B4EL8, Aradu.B5TNQ, Aradu.B6UN0, Aradu.B6W9G, Aradu.B80WC,
Aradu.BE884, Aradu.BF9MN, Aradu.BFS6F, Aradu.BJC34, Aradu.BM69P, Aradu.BP50D, Aradu.BP7VP, Aradu.BQ1HC, Aradu.BQ759, Aradu.BS1BG, Aradu.BT0KU, Aradu.BZ78C, Aradu.C2F9N, Aradu.C3N87, Aradu.C3R4X, Aradu.C4UQ4, Aradu.C5RF6, Aradu.C6929, Aradu.C6D4N, Aradu.C70ST, Aradu.C824H, Aradu.C9WV0, Aradu.CA1EG, Aradu.CHY0L, Aradu.CI8GN,
Aradu.CJP5L, Aradu.CM8HC, Aradu.CN3KR, Aradu.CXF8V, Aradu.D04NJ, Aradu.D08CT, Aradu.D1YQE, Aradu.D2DT6, Aradu.D2VEF, Aradu.D3UE4, Aradu.D5AUT, Aradu.D5B5P, Aradu.D8BS6, Aradu.D8CWI, Aradu.D8TXM, Aradu.D8WXX, Aradu.D9BGT, Aradu.DAK4F, Aradu.DB2L3, Aradu.DC55P, Aradu.DE7R5, Aradu.DK67P, Aradu.DL3EU, Aradu.DM0CN, Aradu.DS8WF,
Aradu.DSK6H, Aradu.DUR94, Aradu.DUS8H, Aradu.DW1LC, Aradu.DYR5Y, Aradu.E0BPX, Aradu.E0NVE, Aradu.E1M5Z, Aradu.E2U0A, Aradu.E3BM6, Aradu.E3WWA, Aradu.E4PH8, Aradu.E52Z4, Aradu.E6J8T, Aradu.E6YUV, Aradu.E9XPD, Aradu.EA5QY, Aradu.EHA06, Aradu.EIL53, Aradu.EK988, Aradu.EL6GV, Aradu.ER2FJ, Aradu.ERJ1J, Aradu.ETY3A, Aradu.EYP74,
Aradu.F0J8L, Aradu.F0X60, Aradu.F1B2T, Aradu.F1FNP, Aradu.F2QXB, Aradu.F2R8P, Aradu.F2ZMT, Aradu.F4IL7, Aradu.F5JYA, Aradu.F7DPM, Aradu.F7E8U, Aradu.F84KR, Aradu.FCF70, Aradu.FI298, Aradu.FL3HF, Aradu.FL5LP, Aradu.FM9NQ, Aradu.FRW8A, Aradu.FSI5B, Aradu.FT7IR, Aradu.FV83T, Aradu.FVA73, Aradu.FWM9C, Aradu.FZ12Q, Aradu.G1J98,
Aradu.G2TI9, Aradu.G40TW, Aradu.G54CE, Aradu.G5ZS9, Aradu.G6GR7, Aradu.G80S0, Aradu.G8T76, Aradu.G8ZY2, Aradu.G9G5G, Aradu.GDA41, Aradu.GH0GI, Aradu.GH2K1, Aradu.GI3R2, Aradu.GM66A, Aradu.GNT8N, Aradu.GP5WA, Aradu.GQD5X, Aradu.GS806, Aradu.GT09D, Aradu.GX4Q5, Aradu.GXE9H, Aradu.GZK47, Aradu.H1H36, Aradu.H22Q5, Aradu.H23BN,
Aradu.H2RVW, Aradu.H2TW1, Aradu.H31A8, Aradu.H3QTB, Aradu.H53SC, Aradu.H8Q5F, Aradu.H9ULS, Aradu.HF2LY, Aradu.HL03T, Aradu.HL0PS, Aradu.HMU6L, Aradu.HP39D, Aradu.HTR0R, Aradu.HUH6K, Aradu.HVG4L, Aradu.HVW3A, Aradu.HWT05, Aradu.HX36X, Aradu.HY0IE, Aradu.HZ8MX, Aradu.I08Z6, Aradu.I1533, Aradu.I1I0G, Aradu.I1J1D, Aradu.I3IP7,
Aradu.I4L9J, Aradu.I4VPY, Aradu.I610X, Aradu.I6K6Y, Aradu.I6NY4, Aradu.I88HR, Aradu.I9SZF, Aradu.IA52W, Aradu.IBG9B, Aradu.IC2R8, Aradu.ID105, Aradu.IDU2U, Aradu.IEW5N, Aradu.II5I9, Aradu.II7B4, Aradu.II8BV, Aradu.ILR41, Aradu.ILV6M, Aradu.IME0P, Aradu.IMM4F, Aradu.IX427, Aradu.IXF4G, Aradu.IZ0CE, Aradu.J1P2T, Aradu.J21EA,
Aradu.J2BV7, Aradu.J36YA, Aradu.J4IUU, Aradu.J4Q0D, Aradu.J86YI, Aradu.JA4I5, Aradu.JB8YB, Aradu.JBI7R, Aradu.JBM4A, Aradu.JBN5K, Aradu.JFD76, Aradu.JFH16, Aradu.JG0ME, Aradu.JK9P5, Aradu.JMF3Y, Aradu.JMX17, Aradu.JN299, Aradu.JP54B, Aradu.JQ7NV, Aradu.JRH9X, Aradu.JV73Y, Aradu.K17EL, Aradu.K1DDT, Aradu.K1K3V, Aradu.K2Q8R,
Aradu.K3RPT, Aradu.K63NX, Aradu.K6EFY, Aradu.K82D6, Aradu.K8NNH, Aradu.K97Y9, Aradu.K9E4I, Aradu.KA3UP, Aradu.KA7UV, Aradu.KJ74K, Aradu.KJ7MW, Aradu.KM2RW, Aradu.KN5C0, Aradu.KQC8C, Aradu.KZ4HC, Aradu.KZ6FY, Aradu.L11QT, Aradu.L1FL0, Aradu.L2BBZ, Aradu.L2XCF, Aradu.L3BK7, Aradu.L3GIE, Aradu.L444P, Aradu.L44BT, Aradu.L4Z5B,
Aradu.L5N5V, Aradu.L61KF, Aradu.L6Y86, Aradu.L7CNH, Aradu.L839P, Aradu.L9R8I, Aradu.LA8W4, Aradu.LBT1F, Aradu.LBU25, Aradu.LD35V, Aradu.LEC7E, Aradu.LF8KX, Aradu.LUG5M, Aradu.LUL3A, Aradu.LX7AK, Aradu.M1GLN, Aradu.M1GZN, Aradu.M1U5G, Aradu.M20NR, Aradu.M2K4S, Aradu.M40UP, Aradu.M4U01, Aradu.M5WCG, Aradu.M6A6Z, Aradu.M7GVG,
Aradu.M8S2L, Aradu.M9HPM, Aradu.MAS03, Aradu.MBT6D, Aradu.MF9V2, Aradu.MGI6J, Aradu.MGY3I, Aradu.MK13L, Aradu.MMU59, Aradu.MNT8K, Aradu.MSF8H, Aradu.MTE62, Aradu.MV9YZ, Aradu.MVT4J, Aradu.MY7N8, Aradu.N0D0F, Aradu.N105S, Aradu.N214F, Aradu.N48BB, Aradu.N6JBQ, Aradu.N7KBZ, Aradu.N8SDN, Aradu.NBY0S, Aradu.NDY9V, Aradu.NJ6Z2,
Aradu.NKK1T, Aradu.NMZ3U, Aradu.NP2GT, Aradu.NP2P2, Aradu.NR0P7, Aradu.NR3XC, Aradu.NRC6G, Aradu.NS576, Aradu.NU2AP, Aradu.NW76R, Aradu.NXB8U, Aradu.P1A1F, Aradu.P1BBN, Aradu.P2QFP, Aradu.P36AW, Aradu.P36VU, Aradu.P47M2, Aradu.P4PR7, Aradu.P5G0N, Aradu.P7TZB, Aradu.PA4I5, Aradu.PCS1H, Aradu.PH8VS, Aradu.PI9QC, Aradu.PKZ0C,
Aradu.PLR7V, Aradu.PP2S4, Aradu.PQ485, Aradu.PQ5FN, Aradu.PQP29, Aradu.PSJ98, Aradu.PV9V4, Aradu.PWV09, Aradu.PXA74, Aradu.PZ2PD, Aradu.Q00GR, Aradu.Q044S, Aradu.Q0D7L, Aradu.Q228D, Aradu.Q2W1L, Aradu.Q330Y, Aradu.Q3CVS, Aradu.Q4C71, Aradu.Q5AP0, Aradu.Q5BFV, Aradu.Q60U2, Aradu.Q6EZA, Aradu.Q7BMX, Aradu.Q82AP, Aradu.Q8Q73,
Aradu.Q8W8F, Aradu.Q9ATY, Aradu.QA3MD, Aradu.QFD13, Aradu.QH1EK, Aradu.QKC9X, Aradu.QL7PN, Aradu.QMJ1T, Aradu.QMM7L, Aradu.QQF5Y, Aradu.QR4H0, Aradu.QUR5S, Aradu.QVJ1Y, Aradu.QVN0R, Aradu.QWP4U, Aradu.QX6MG, Aradu.QXN9V, Aradu.QXP1C, Aradu.R0QSC, Aradu.R1EZK, Aradu.R1FTX, Aradu.R2KYB, Aradu.R44P3, Aradu.R4PPG, Aradu.R4V03,
Aradu.R4XLV, Aradu.R6NM7, Aradu.R700S, Aradu.R8UZU, Aradu.R8Z9M, Aradu.R90L7, Aradu.R97B5, Aradu.R9ZBJ, Aradu.RB0D2, Aradu.RBT52, Aradu.RHB1S, Aradu.RL0NG, Aradu.RN59F, Aradu.RQ9JK, Aradu.RUK3P, Aradu.RYQ8I, Aradu.S0HI3, Aradu.S118M, Aradu.S283I, Aradu.S2I71, Aradu.S39IQ, Aradu.S7S1Y, Aradu.S7Z97, Aradu.S8IWK, Aradu.S8Y3J,
Aradu.SC3I7, Aradu.SDR3Z, Aradu.SGU0V, Aradu.SMW23, Aradu.ST036, Aradu.STM8E, Aradu.SUS70, Aradu.T2QCP, Aradu.T33AE, Aradu.T3Z68, Aradu.T6TJ5, Aradu.T7NUG, Aradu.T7VZ4, Aradu.T83W1, Aradu.TB70V, Aradu.TB877, Aradu.TG6FF, Aradu.TGL7C, Aradu.TH3MD, Aradu.TJL9X, Aradu.TM0DS, Aradu.TN0B1, Aradu.TQ8ZZ, Aradu.TS1MI, Aradu.TS5IT,
Aradu.TTB2F, Aradu.TU38H, Aradu.TU52P, Aradu.TW5JZ, Aradu.TXC64, Aradu.U012P, Aradu.U033V, Aradu.U0LB0, Aradu.U1XFT, Aradu.U2639, Aradu.U30JE, Aradu.U4ZU0, Aradu.U56IQ, Aradu.U5A8Y, Aradu.U5WQ0, Aradu.U7SFR, Aradu.U808N, Aradu.UB8LQ, Aradu.UGD4H, Aradu.UGR4L, Aradu.UHK9W, Aradu.UIA9Y, Aradu.UIY3A, Aradu.UP0S8, Aradu.URD4R,
Aradu.URZ86, Aradu.USC1D, Aradu.UX1RD, Aradu.UX6F3, Aradu.UY551, Aradu.UZJ83, Aradu.V1YHS, Aradu.V2CUT, Aradu.V2Z3J, Aradu.V3BPK, Aradu.V3MUV, Aradu.V54WN, Aradu.V5EK5, Aradu.V5ZRQ, Aradu.V71SK, Aradu.V93IK, Aradu.V9ADB, Aradu.V9VCU, Aradu.VA5QQ, Aradu.VAN9Z, Aradu.VB0PQ, Aradu.VB823, Aradu.VF73R, Aradu.VH19Q, Aradu.VIE1Z,
Aradu.VJ1BE, Aradu.VJK6A, Aradu.VKF10, Aradu.VLR60, Aradu.VT1TS, Aradu.VV7BP, Aradu.VW5I8, Aradu.VZG8I, Aradu.W0P9E, Aradu.W3E39, Aradu.W4P5R, Aradu.W5JRX, Aradu.W67TR, Aradu.W8MVJ, Aradu.WC7AP, Aradu.WCG6B, Aradu.WE7L7, Aradu.WG6C7, Aradu.WTW80, Aradu.WYK0Z, Aradu.X1IG8, Aradu.X2CP4, Aradu.X5Y05, Aradu.X6QN1, Aradu.X7THJ,
Aradu.X7XG2, Aradu.X8RD5, Aradu.XAB7K, Aradu.XC54L, Aradu.XD7EH, Aradu.XFQ8L, Aradu.XN3IU, Aradu.XVQ98, Aradu.XW267, Aradu.XW8AZ, Aradu.Y11EH, Aradu.Y3I8Z, Aradu.Y4HIG, Aradu.Y4NA5, Aradu.Y5NIC, Aradu.Y876Y, Aradu.Y878S, Aradu.YDY51, Aradu.YEI2H, Aradu.YGP8E, Aradu.YH9TG, Aradu.YK91A, Aradu.YLG36, Aradu.YN1Y7, Aradu.YU74D,
Aradu.YWC0U, Aradu.YY1SC, Aradu.YY1U3, Aradu.YZ79C, Aradu.Z0DDM, Aradu.Z0IHE, Aradu.Z0T7N, Aradu.Z2TGH, Aradu.Z4EVV, Aradu.Z4NMT, Aradu.Z4TL3, Aradu.Z5B3Q, Aradu.Z5J27, Aradu.Z5ZY7, Aradu.Z6WHT, Aradu.Z88QI, Aradu.Z8VLV, Aradu.Z9PNV, Aradu.ZB2AT, Aradu.ZC7YH, Aradu.ZF76E, Aradu.ZG6Q8, Aradu.ZGR3J, Aradu.ZHD9S, Aradu.ZI52D,
Aradu.ZM6PA, Aradu.ZM6V8, Aradu.ZQT6A, Aradu.ZR1T8, Aradu.ZU0KH, Aradu.ZVM3C, Aradu.ZX248, Aradu.ZX42L, Aradu.ZYC9K
